A KEGG organism pathway
Organism: Ornithorhynchus anatinus (platypus) (Eukaryotes > Animals > Mammals > Monotremata) (part 1 of 2)
Derived from the reference map by orthology, which does not show that the pathway is active here.

Interactions and regulation (reference wiring, genes placed by orthology):
- Key: -> activation, -| inhibition, => induced expression, =| repressed expression, --- binding, -+- dissociation, ..> indirect effect, -/- lost interaction, ... state change.
- Protein --- UBA52 group (UBA52, RPS27A, UBC, 100077981 [UBB_C])
- PRNP -| the complex of PSMA6 group (PSMA6, PSMA2, PSMA4, PSMA7, PSMA5, PSMA1, PSMA3, PSMB6, PSMB7, PSMB3, PSMB2, PSMB5, PSMB1, PSMB4) + PSMC2 group (PSMC2, PSMC1, PSMC4, PSMC6, PSMC3, PSMC5, PSMD2, PSMD1, PSMD3, PSMD9, PSMD12, PSMD11, PSMD6, PSMD7, PSMD13, PSMD14, PSMD8, ADRM1, SEM1)
- SOD1 -| the complex of PSMA6 group + PSMC2 group
- Amyloid beta protein 40/Amyloid beta protein 42 -| the complex of PSMA6 group + PSMC2 group
- HTT -| the complex of PSMA6 group + PSMC2 group
- TARDBP -> PSMA6 group (indirect effect)
- Amyloid beta protein 40/Amyloid beta protein 42 -> CHRM1/CHRM5/CHRM3; GRIN1 group (GRIN1, GRIN2A, GRIN2B, GRIN2C, GRIN2D)
- Amyloid beta protein 40/Amyloid beta protein 42 -> GRM5 (indirect effect)
- CHRM1/CHRM5/CHRM3 -> 100080691 [GNAQ]
- 100080691 [GNAQ] -> PLCB1 group (PLCB1, PLCB3, PLCB4, PLCB2, PLCG1)
- PLCB1 group -> Diacylglycerol; D-myo-Inositol 1,4,5-trisphosphate
- Diacylglycerol -> PRKCA/PRKCB/PRKCG
- PRKCA/PRKCB/PRKCG -| TRPC3
- D-myo-Inositol 1,4,5-trisphosphate -> ITPR1/ITPR2/ITPR3
- GRM5 -> 100080691 [GNAQ]
- Acetylcholine -> CHRM1/CHRM5/CHRM3
- SPTBN2 -| GRM1 (phosphorylation)
- GRM1 -> 100080691 [GNAQ]
- UBE2L3/UBE2L6 --- UBA52 group
- PRNP -> GRIN1 group (indirect effect)
- PSEN1/PSEN2 -> ITPR1/ITPR2/ITPR3; RYR1/RYR2/RYR3
- VAPB -| ATF6
- ATF6 => DDIT3; HSPA5; XBP1
- UBA1/UBA7 --- UBA52 group
- L-Glutamate -> GRM5; GRIN1 group; GRIA1 group (GRIA1, GRIA2, GRIA3, GRIA4)
- PDYN -> GRIN1 group
- HTT -/- DLG4
- DLG4 -> GRIN1 group
- PRKN -> PLCB1 group
- HTT -> ITPR1/ITPR2/ITPR3
- ATXN2/ATXN2L/ATXN3 -> ITPR1/ITPR2/ITPR3
- Calcium cation -> CALM1 group (CALM1, CALM2, CALML4, CALM3, CALML3, 103165382 [CALM])
- CALM1 group -> PPP3CB group (PPP3CB, PPP3CA, PPP3CC, PPP3R1)
- PPP3CB group -> BAD (dephosphorylation)
- BAD -> 100077443 [CYC] (indirect effect)
- 100077443 [CYC] -> CASP9
- CASP9 -> CASP3
- SOD1 -| HSPA5
- HSPA5 -| ATF6; ERN1; EIF2AK3
- ERN1 -> XBP1; TRAF2/100681066 [TRAF2]
- TRAF2/100681066 [TRAF2] -> MAP3K5
- MAP3K5 -> MAP2K7
- MAP2K7 -> MAPK9/MAPK8/MAPK10 (phosphorylation)
- XBP1 => DDIT3
- EIF2AK3 -> EIF2S1
- EIF2S1 -> ATF4
- ATF4 => DDIT3
- Amyloid beta protein 40/Amyloid beta protein 42 -> CACNA1B group (CACNA1B, CACNA1C, CACNA1D, CACNA1F, CACNA1S); CHRNA7; FAS
- FAS -> FADD
- FADD -> CASP8/100087835 [CASP8]
- CASP8/100087835 [CASP8] -> BID
- BID -> BAX; BAK1
- PRNP -| CACNA1B group
- HTT -| STX1A
- STX1A -| CACNA1B group
- PRNP -| HSPA5
- HTT -> MAP3K10
- MAP3K10 -> MAP2K7 (phosphorylation)
- Rotenone -| ND1 group (ND1, ND2, ND3, ND4, ND4L, ND5, ND6, NDUFV1, NDUFV2, NDUFV3, NDUFA1, NDUFA2, NDUFA3, COXFA4, COXFA4L2, NDUFA5, NDUFA6, NDUFA7, NDUFA8, NDUFA9, NDUFA10, NDUFAB1, NDUFA11, NDUFA12, NDUFA13, NDUFB1, NDUFB2, NDUFB3, NDUFB4, NDUFB5, NDUFB6, NDUFB7, NDUFB8, NDUFB9, NDUFB10, NDUFB11, NDUFS1, NDUFS2, NDUFS3, NDUFS4, NDUFS5, NDUFS6, NDUFS7, NDUFS8, NDUFC1, 114805804 [NDUFC2])
- FASLG -> FAS
- 1-Methyl-4-phenylpyridinium -| ND1 group
- PINK1 -| ND1 group
- TARDBP -| ND1 group
- LRRK2 -> 100077443 [CYC] (indirect effect)
- HTT -/- the complex of HIP1 + IFT57 + CASP8/100087835 [CASP8]
- the complex of HIP1 + IFT57 + CASP8/100087835 [CASP8] -> CASP3
- Maneb -| CYTB group (CYTB, UQCRC1, UQCR11, 100074926 [UQCRFS1], 107546954 [CYC1], 100077249 [QCR2], 114818207 [QCR6], 100073821 [QCR7], 100080559 [QCR8], 100088975 [QCR9])
- SOD1 -| VDAC1; TOMM40L/TOMM40
- SOD1 -> Superoxide/Hydrogen peroxide (indirect effect)
- Amyloid beta protein 40/Amyloid beta protein 42 -| COX3 group (COX3, COX1, COX2, COX7A2L, 100076685 [COX4], 114806037 [COX4], 100081055 [COX5A], 100091270 [COX5B], 100079440 [COX6A], 114809040 [COX6A], 114809154 [COX6A], 100089037 [COX6B], 100074669 [COX6C], 100076020 [COX7A], 114811991 [COX7A], 100073487 [COX7B], 100077093 [COX7C], 100085791 [COX7C])
- HTT -| SDHA group (SDHA, SDHB, SDHC, SDHD); CYTB group
- BCL2 -| VDAC1
- HTRA2 -| 100077443 [CYC]
- TRAP1 -| 100077443 [CYC]
- APAF1 -> CASP9
- PINK1 -/- PRKN
- PRKN -/- MFN1/MFN2
- Amyloid beta protein 40/Amyloid beta protein 42 -> PPID
- Amyloid beta protein 40/Amyloid beta protein 42 -| HSD17B10
- HSD17B10 -> VDAC1 group (VDAC1, SLC25A5, SLC25A4, SLC25A31, PPIF, VDAC2, VDAC3)
- VDAC1 group -> 100077443 [CYC] (indirect effect)
- PPID -> VDAC1 group
- PARK7 -/- BCL2L1
- BCL2L1 -/- BAX
- BAX -> 100077443 [CYC] (indirect effect)
- PRKN -/- BAX
- TNF -> TNFRSF1A/TNFRSF1B
- TNFRSF1A/TNFRSF1B -> DAXX
- DAXX -> MAP3K5
- MAP3K5 -> MAP2K3; MAP2K6 (phosphorylation)
- MAP2K3 -> MAPK13 group (MAPK13, MAPK11, MAPK14, MAPK12) (phosphorylation)
- MAP2K6 -> MAPK13 group (phosphorylation)
- OPTN -/- MAP1LC3B/MAP1LC3A
- NEFL -| KIF5B group (KIF5B, KIF5C, KIF5A, KLC1, KLC4, KLC2, KLC3)
- the complex of TBK1 + TANK -> SMCR8 (phosphorylation)
- the complex of TBK1 + TANK -/- SQSTM1
- SQSTM1 -/- MAP1LC3B/MAP1LC3A
- RAB1A -/- C9orf72
- C9orf72 -/- the complex of ULK1/ULK2 + ATG13 + ATG101
- the complex of ULK1/ULK2 + ATG13 + ATG101 -> the complex of BECN1 + PIK3R4 (phosphorylation)
- AMBRA1 -> BECN1 (phosphorylation)
- HTT -| BECN1
- ATXN3 -/- BECN1
- ALS2 -/- RAB5A
- ALS2 --- RAC1
- PSEN1 -> GSK3B
- GSK3B -| KIF5B group (phosphorylation)
- NEFM -| KIF5B group
- NEFH -| KIF5B group
- MTOR -| ULK1/ULK2
- ATG101 -> RB1CC1 (phosphorylation)
- the complex of BECN1 + PIK3R4 + NRBF2 + PIK3C3 + ATG14 -> 1-Phosphatidyl-1D-myo-inositol 3-phosphate
- 1-Phosphatidyl-1D-myo-inositol 3-phosphate -> WIPI1/WIPI2; ZFYVE1/100081199 [ZFYVE1]
- ATG2B/ATG2A --- WIPI1/WIPI2
- Calcium cation -> PPP3CB group; CAPN11/CAPN1/CAPN2
- CAPN11/CAPN1/CAPN2 -> CDK5R1
- PPP3CB group -> GSK3B
- GSK3B -> MAPT (phosphorylation)
- MAPT -| TUBA1B group (TUBA1B, TUBA1A, TUBA4A, 100075816 [TUBA], 100077627 [TUBA], 100085942 [TUBA], 100088515 [TUBA]); TUBB4B group (TUBB4B, TUBB2A, TUBB3, TUBB1, TUBB4A, TUBB6, TUBB, 100079562 [TUBB], 114805389 [TUBB], 114805411 [TUBB])
- CALM1 group -> CAMK2D group (CAMK2D, CAMK2A, CAMK2G, CAMK2B)
- CAMK2D group -> MAPT (phosphorylation)
- CDK5R1 -> MAPT (phosphorylation)
- PRNP -> GSK3B; CSNK2A2/CSNK2A1/CSNK2B
- CSNK2A2/CSNK2A1/CSNK2B -| KIF5B group (phosphorylation)
- HTT -> MAPK9/MAPK8/MAPK10
- MAPK9/MAPK8/MAPK10 -| KIF5B group (phosphorylation)
- FZD7 group (FZD7, FZD1, FZD2, FZD3, FZD4, FZD5, FZD8, FZD6, FZD9, FZD10) -> DVL2/DVL3/DVL1
- DVL2/DVL3/DVL1 -| GSK3B
- GSK3B -| CTNNB1 (phosphorylation)
- CDK5 -> MAPT (phosphorylation)
- SOD1 -| DNAH1 group (DNAH1, DNAH7, DNAH8, DNAH10, DNAH3, DNAH6, DNAH12, DNAH14, DNAH17, DNAH5, DNAH2, DNALI1, DNAI1, DNAI2, DNAL1, DNAL4, 100083380 [DNAH], 100083401 [DNAH], 100089249 [DNAH])
- Amyloid beta protein 40/Amyloid beta protein 42 -> AGER
- Amyloid beta protein 40/Amyloid beta protein 42 -> DKK1/DKK2/DKK4 (indirect effect)
- DKK1/DKK2/DKK4 -| WNT1 group (WNT1, WNT2, WNT2B, WNT3A, WNT4, WNT5B, WNT5A, WNT6, WNT7A, WNT7B, WNT8B, WNT8A, WNT9A, WNT10A, WNT10B, WNT11, WNT16, 100088910 [WNT7])
- WNT1 group -> the complex of LRP6 + FZD7 group
- AGER -> HRAS/KRAS/NRAS; CYBB/NOX4
- CYBB/NOX4 -> Superoxide
- Superoxide -> RELA/NFKB1
- RELA/NFKB1 => NOS2; PTGS2; TNF; IL6; 103165286 [IL1B]; CSF1
- HRAS/KRAS/NRAS -> ARAF/BRAF/RAF1
- ARAF/BRAF/RAF1 -> MAP2K1/MAP2K2 (phosphorylation)
- MAP2K1/MAP2K2 -> MAPK1/MAPK3 (phosphorylation)
- [Protein]-N(epsilon)-(carboxymethyl)lysine/[Protein]-N(epsilon)-(carboxyethyl)lysine/[Protein]-pyrraline -> AGER

Genes:
- CSF1 (100073393): macrophage colony-stimulating factor 1-like [K05453]
- PSMA7 (100073396): proteasome subunit alpha type-7-like [K02731; EC 3.4.25.1]
- APAF1 (100073402): apoptotic peptidase activating factor 1 [K02084]
- MAPK9 (100073424): mitogen-activated protein kinase 9 [K04440; EC 2.7.11.24]
- C9orf72 (100073471): guanine nucleotide exchange C9orf72 homolog isoform X1 [K23609]
- DKK1 (100073484): dickkopf-related protein 1-like [K02165]
- 100073487: cytochrome c oxidase subunit 7B [K02271]
- PSMD8 (100073491): 26S proteasome non-ATPase regulatory subunit 8-like [K03031]
- PARK7 (100073498): Parkinson disease protein 7 [K05687; EC 3.5.1.124]
- GPX1 (100073567): glutathione peroxidase 1-like [K00432; EC 1.11.1.9]
- DCTN5 (100073579): dynactin subunit 5-like [K10427]
- DNAH1 (100073640): dynein heavy chain 1, axonemal isoform X1 [K10408]
- NDUFAB1 (100073665): acyl carrier protein [K03955]
- ATP2A2 (100073740): ATPase, Ca++ transporting, cardiac muscle, slow twitch 2 [K05853; EC 7.2.2.10]
- PPP3CB (100073776): protein phosphatase 3, catalytic subunit, beta isozyme [K04348; EC 3.1.3.16]
- NDUFA12 (100073802): NADH dehydrogenase [ubiquinone] 1 alpha subcomplex subunit 12-like [K11352]
- 100073821: cytochrome b-c1 complex subunit 7-like [K00417]
- MFN1 (100073872): mitofusin-1 [K21356; EC 3.6.5.-]
- PPIF (100073904): peptidyl-prolyl cis-trans isomerase F [K09565; EC 5.2.1.8]
- ATP5F1E (100074047): ATP synthase subunit epsilon [K02135]
- CAMK2D (100074083): calcium/calmodulin-dependent protein kinase type II subunit delta isoform X1 [K04515; EC 2.7.11.17]
- EIF2S1 (100074113): eukaryotic translation initiation factor 2 subunit 1-like [K03237]
- WNT9A (100074117): protein Wnt-9a [K01064]
- PRKCB (100074181): protein kinase C beta type isoform X1 [K19662; EC 2.7.11.13]
- UQCRC1 (100074417): ubiquinol-cytochrome c reductase core protein I [K00414]
- ADRM1 (100074418): proteasomal ubiquitin receptor ADRM1 isoform X1 [K06691]
- GRIN2A (100074436): glutamate [NMDA] receptor subunit epsilon-1-like [K05209]
- SQSTM1 (100074478): sequestosome-1 isoform X2 [K14381]
- SDHB (100074487): succinate dehydrogenase [ubiquinone] iron-sulfur subunit [K00235; EC 1.3.5.1]
- UBC (100074541): ubiquitin C [K08770]
- CSNK2A2 (100074583): casein kinase II subunit alpha'-like [K03097; EC 2.7.11.1]
- PSMD9 (100074601): 26S proteasome non-ATPase regulatory subunit 9 isoform X1 [K06693]
- RELA (100074633): transcription factor p65-like [K04735]
- 100074669: cytochrome c oxidase subunit 6C-like [K02268]
- NRAS (100074671): GTPase NRas [K07828]
- ATXN2 (100074750): ataxin-2 isoform X1 [K23625]
- SLC6A3 (100074809): sodium-dependent dopamine transporter-like [K05036]
- 100074926: cytochrome b-c1 complex subunit Rieske [K00411; EC 7.1.1.8]
- VDAC2 (100075011): voltage-dependent anion-selective channel protein 2-like [K15040]
- WNT4 (100075238): protein Wnt-4-like [K00408]
- GRIA1 (100075295): glutamate receptor, ionotropic, AMPA 1 [K05197]
- PSMA2 (100075308): proteasome subunit alpha type-2-like [K02726; EC 3.4.25.1]
- CALM1 (100075369): calmodulin-like [K02183]
- GRM1 (100075372): glutamate receptor, metabotropic 1 [K04603]
- NOS2 (100075386): nitric oxide synthase 2, inducible [K13241; EC 1.14.13.39]
- ATP5F1A (100075472): ATP synthase subunit alpha [K02132]
- NDUFS4 (100075551): NADH dehydrogenase [ubiquinone] iron-sulfur protein 4 [K03937]
- DNAH7 (100075568): dynein heavy chain 7, axonemal isoform X1 [K10408]
- FADD (100075638): protein FADD-like [K02373]
- ITPR1 (100075749): inositol 1,4,5-trisphosphate receptor type 1 isoform X1 [K04958]
- 100075816: tubulin alpha-8 chain-like [K07374]
- CACNA1F (100075939): voltage-dependent L-type calcium channel subunit alpha-1F-like [K04853]
- WNT7A (100075994): protein Wnt-7a-like [K00572]
- KLC1 (100075996): kinesin light chain 1 isoform X1 [K10407]
- 100076020: cytochrome c oxidase subunit 7A2 [K02270]
- MAPK8 (100076033): mitogen-activated protein kinase 8 [K04440; EC 2.7.11.24]
- PSMD2 (100076043): 26S proteasome non-ATPase regulatory subunit 2-like [K03028]
- DNAH8 (100076142): dynein heavy chain 8, axonemal isoform X1 [K10408]
- RAC1 (100076220): ras-related C3 botulinum toxin substrate 1-like [K04392]
- PSEN2 (100076299): presenilin 2 (Alzheimer disease 4) [K04522; EC 3.4.23.-]
- PIK3C3 (100076306): phosphatidylinositol 3-kinase catalytic subunit type 3 [K00914; EC 2.7.1.137]
- DNAH10 (100076321): dynein heavy chain 10, axonemal isoform X1 [K10408]
- NDUFA5 (100076349): NADH dehydrogenase [ubiquinone] 1 alpha subcomplex subunit 5-like [K03949]
- CAT (100076353): catalase-like [K03781; EC 1.11.1.6]
- TBK1 (100076520): TANK-binding kinase 1 [K05410; EC 2.7.11.10]
- PSMC2 (100076569): 26S protease regulatory subunit 7-like [K03061]
- NDUFV2 (100076572): NADH dehydrogenase [ubiquinone] flavoprotein 2 [K03943; EC 7.1.1.2]
- VDAC3 (100076584): voltage-dependent anion-selective channel protein 3-like [K15041]
- NDUFS7 (100076603): NADH dehydrogenase [ubiquinone] iron-sulfur protein 7 [K03940; EC 7.1.1.2]
- CSNK1A1 (100076676): uncharacterized LOC100076676 [K08957; EC 2.7.11.1]
- 100076685: cytochrome c oxidase subunit 4 isoform 1 [K02263]
- SNCAIP (100076747): synphilin-1 [K04558]
- GPR37 (100076785): prosaposin receptor GPR37 [K04243]
- ATP5PB (100076804): ATP synthase subunit b [K02127]
- KIF5B (100076805): kinesin family member 5B [K10396; EC 5.6.1.3]
- DNAH3 (100076865): dynein heavy chain 3, axonemal isoform X1 [K10408]
- ATXN1L (100076905): ataxin-1-like [K23616]
- FIG4 (100076962): polyphosphoinositide phosphatase isoform X1 [K22913; EC 3.1.3.-]
- NDUFS5 (100076967): NADH dehydrogenase [ubiquinone] iron-sulfur protein 5-like [K03938]
- RAB5A (100076995): ras-related protein Rab-5A-like [K07887]
- KLC4 (100077087): kinesin light chain 4 [K10407]
- 100077093: cytochrome c oxidase subunit 7C [K02272]
- TANK (100077165): TRAF family member-associated NF-kappa-B activator-like [K12650]
- ULK2 (100077170): unc-51-like kinase 2 (C. elegans) [K08269; EC 2.7.11.1]
- LRP6 (100077194): low density lipoprotein receptor-related protein 6 [K03068]
- PSMD14 (100077210): 26S proteasome non-ATPase regulatory subunit 14-like [K03030]
- DNAH6 (100077245): dynein heavy chain 6, axonemal [K10408]
- 100077249: cytochrome b-c1 complex subunit 2 [K00415]
- NEFL (100077288): neurofilament light polypeptide [K04572]
- CACNA1D (100077296): voltage-dependent L-type calcium channel subunit alpha-1D [K04851]
- NEFM (100077333): neurofilament medium polypeptide [K04573]
- PSMD1 (100077344): 26S proteasome non-ATPase regulatory subunit 1-like [K03032]
- TUBB4B (100077354): tubulin beta-4B chain [K07375]
- XBP1 (100077370): LOW QUALITY PROTEIN: X-box-binding protein 1 [K09027]
- MCU (100077394): calcium uniporter protein, mitochondrial [K20858]
- 100077443: cytochrome c-like [K08738]
- PSMB2 (100077529): proteasome subunit beta type-2-like [K02734; EC 3.4.25.1]
- PSMA6 (100077605): proteasome subunit alpha type-6-like [K02730; EC 3.4.25.1]
- 100077627: tubulin alpha-8 chain isoform X2 [K07374]
- WNT2 (100077640): wingless-type MMTV integration site family member 2 [K00182]
- UBA52 (100077847): ubiquitin-60S ribosomal protein L40-like [K02927]
- AXIN2 (100077932): axin 2 [K04385]
- WNT16 (100077974): protein Wnt-16-like [K01558]
- 100077981: polyubiquitin-C-like [K08770]
- RPS27A (100078088): ubiquitin-40S ribosomal protein S27a-like [K02977]
- GPX3 (100078236): glutathione peroxidase 3-like [K00432; EC 1.11.1.9]
- DCTN4 (100078372): dynactin subunit 4-like [K10426]
- MAP2K6 (100078394): dual specificity mitogen-activated protein kinase kinase 6-like [K04433; EC 2.7.12.2]
- GRIA4 (100078422): glutamate receptor, ionotropic, AMPA 4 [K05200]
- MAPK13 (100078507): mitogen-activated protein kinase 13-like [K04441; EC 2.7.11.24]
- PLCB1 (100078508): 1-phosphatidylinositol-4 [K05858; EC 3.1.4.11]
- WIPI1 (100078638): WD repeat domain phosphoinositide-interacting protein 1 isoform X1 [K17908]
- TARDBP (100078687): TAR DNA-binding protein 43 [K23600]
- SMCR8 (100078736): guanine nucleotide exchange protein SMCR8 [K23611]
- PLCG1 (100078757): 1-phosphatidylinositol-4 [K01116; EC 3.1.4.11]
- DLG4 (100078807): disks large homolog 4 isoform X1 [K11828]
- PSMB7 (100078811): proteasome subunit beta type-7-like [K02739; EC 3.4.25.1]
- PSMD7 (100078921): 26S proteasome non-ATPase regulatory subunit 7-like [K03038]
- NDUFA1 (100078945): NADH dehydrogenase [ubiquinone] 1 alpha subcomplex subunit 1-like [K03945]
- TUBB2A (100079040): tubulin, beta 2A class IIa [K07375]
- PRKCA (100079107): protein kinase C alpha type-like [K02677; EC 2.7.11.13]
- DNALI1 (100079142): axonemal dynein light intermediate polypeptide 1 [K10410]
- UBA1 (100079248): ubiquitin-like modifier-activating enzyme 1 [K03178; EC 6.2.1.45]
- CAMK2A (100079279): calcium/calmodulin-dependent protein kinase type II subunit alpha-like [K04515; EC 2.7.11.17]
- PPID (100079388): peptidyl-prolyl cis-trans isomerase D [K05864; EC 5.2.1.8]
- PSMD12 (100079412): 26S proteasome non-ATPase regulatory subunit 12-like [K03035]
- VDAC1 (100079428): voltage-dependent anion-selective channel protein 1-like [K05862]
- 100079440: cytochrome c oxidase subunit 6A1 [K02266]
- 100079562: tubulin beta-2B chain [K07375]
- RB1CC1 (100079581): RB1-inducible coiled-coil protein 1 isoform X1 [K17589]
- GRIA2 (100079654): glutamate receptor, ionotropic, AMPA 2 [K05198]
- GRIA3 (100079680): glutamate receptor, ionotropic, AMPA 3 [K05199]
- CSNK2A1 (100079695): casein kinase II subunit alpha [K03097; EC 2.7.11.1]
- TUBA1B (100079742): tubulin alpha-1B chain-like [K07374]
- MTOR (100079751): mechanistic target of rapamycin (serine/threonine kinase) [K07203; EC 2.7.11.1]
- NRBF2 (100079809): nuclear receptor-binding factor 2 [K21246]
- WNT8B (100079874): wingless-type MMTV integration site family, member 8B [K00714]
- TUBA1A (100079918): tubulin alpha-1A chain-like [K07374]
- ERN1 (100079980): endoplasmic reticulum to nucleus signaling 1 [K08852; EC 2.7.11.1, 3.1.26.-]
- TUBB3 (100080031): tubulin beta-3 chain-like [K07375]
- DNAI2 (100080106): dynein intermediate chain 2, axonemal [K11143]
- VAPB (100080121): vesicle-associated membrane protein-associated protein B/C [K10707]
- TRAP1 (100080150): heat shock protein 75 kDa, mitochondrial [K09488]
- FZD9 (100080214): frizzled-9-like [K02842]
- DNAH12 (100080252): dynein heavy chain 12, axonemal isoform X1 [K10408]
- MAP2K1 (100080362): dual specificity mitogen-activated protein kinase kinase 1-like [K04368; EC 2.7.12.2]
- DERL1 (100080383): derlin-1-like [K11519]
- SLC25A5 (100080434): ADP/ATP translocase 2-like [K05863]
- TUBB1 (100080473): tubulin beta-6 chain-like [K07375]
- NDUFA10 (100080496): NADH dehydrogenase [ubiquinone] 1 alpha subcomplex subunit 10 [K03954]
- PSMC3 (100080509): 26S protease regulatory subunit 6A-like [K03065]
- DKK2 (100080514): dickkopf-related protein 2-like [K02165]
- GRM5 (100080549): metabotropic glutamate receptor 5-like [K04604]
- 100080559: cytochrome b-c1 complex subunit 8-like [K00418]
- NDUFB9 (100080588): NADH dehydrogenase [ubiquinone] 1 beta subcomplex subunit 9-like [K03965]
- UBE2L6 (100080625): uncharacterized LOC100080625 [K04553; EC 2.3.2.23]
- CTNNB1 (100080628): catenin beta-1-like [K02105]
- 100080691: guanine nucleotide-binding protein G(q) subunit alpha-like [K04634]
- FZD6 (100080710): frizzled-6-like [K02376]
- PIK3R4 (100080711): phosphoinositide-3-kinase, regulatory subunit 4 [K08333; EC 2.7.11.1]
- MAP2K3 (100080734): dual specificity mitogen-activated protein kinase kinase 3-like [K04432; EC 2.7.12.2]
- LRRK2 (100080785): leucine-rich repeat serine/threonine-protein kinase 2 [K08844; EC 2.7.11.1]
- PSMD3 (100080824): 26S proteasome non-ATPase regulatory subunit 3 [K03033]
- NDUFV3 (100080859): NADH dehydrogenase [ubiquinone] flavoprotein 3, mitochondrial isoform X2 [K03944]
- ACTR1A (100080973): alpha-centractin [K16575]
- FZD4 (100080994): frizzled-4-like [K02354]
- 100081055: cytochrome c oxidase subunit 5A [K02264]
- MAP3K5 (100081079): mitogen-activated protein kinase kinase kinase 5 [K04426; EC 2.7.11.25]
- BDNF (100081142): brain-derived neurotrophic factor-like [K04355]
- NDUFB10 (100081152): NADH dehydrogenase [ubiquinone] 1 beta subcomplex subunit 10-like [K03966]
- EIF2AK3 (100081193): eukaryotic translation initiation factor 2-alpha kinase 3 [K08860; EC 2.7.11.1]
- 100081199: zinc finger FYVE domain-containing protein 1-like [K17603]
- ATG2B (100081216): autophagy-related protein 2 homolog B isoform X1 [K17906]
- UBE2J2 (100081225): ubiquitin-conjugating enzyme E2 J2-like [K04554; EC 2.3.2.23]
- PLCB3 (100081349): 1-phosphatidylinositol 4,5-bisphosphate phosphodiesterase beta-3 [K05858; EC 3.1.4.11]
- NOX4 (100081482): NADPH oxidase 4 isoform X1 [K21423; EC 1.6.3.-]
- CAPN2 (100081577): calpain 2, (m/II) large subunit [K03853; EC 3.4.22.53]
- NDUFS6 (100081627): NADH dehydrogenase [ubiquinone] iron-sulfur protein 6 [K03939]
- FASLG (100081646): tumor necrosis factor ligand superfamily member 6-like [K04389]
- NDUFA8 (100081651): NADH dehydrogenase [ubiquinone] 1 alpha subcomplex subunit 8-like [K03952]
- HSD17B10 (100081790): 3-hydroxyacyl-CoA dehydrogenase type-2-like [K08683; EC 1.1.1.35, 1.1.1.178]
- FZD7 (100081860): frizzled-7-like [K02432]
- DNAH14 (100081861): dynein heavy chain 14, axonemal isoform X1 [K10408]

The pathway described above: Pathways of neurodegeneration - multiple diseases - Ornithorhynchus anatinus (platypus)
KEGG pathway oaa05022
Class: Human Diseases > Neurodegenerative disease

Neurodegeneration is generally defined as progressive, irreversible loss of neurons, which may affect either the peripheral or central nervous system (CNS). Neurodegenerative diseases (NDs) include highly debilitating illnesses, such as Alzheimer (AD), Parkinson disease (PD), amyotrophic lateral sclerosis, Huntington disease, spinocerebellar ataxias, and prion diseases (PrD). The hallmark event, which is thought to be at the root of these diseases, is the progressive accumulation of misfolded protein aggregates. Major basic processes include abnormal protein dynamics due to deficiency of the ubiquitin-proteosome-autophagy system, oxidative stress and free radical formation, endoplasmic reticulum stress, mitochondrial dysfunction and (secondary) disruptions of axonal transport.
